Lipid IV(A) biosynthesis in Roseateles saccharophilus

Class: Glycolipid biosynthesis. Proteins placed by automatic annotation (unreviewed entries).

Sub-pathway: lipid IV(A) from (3R)-3-hydroxytetradecanoyl-[acyl-carrier-protein] and UDP-N-acetyl-alpha-D-glucosamine
Step 1 of 6: acyl-[acyl-carrier-protein]--UDP-N-acetylglucosamine O-acyltransferase (EC 2.3.1.129). Genes: lpxA (EV671_102516, A0A4V2VPP9)
  a (3R)-hydroxyacyl-[ACP] + UDP-N-acetyl-alpha-D-glucosamine = a UDP-3-O-[(3R)-3-hydroxyacyl]-N-acetyl-alpha-D-glucosamine + holo-[ACP] [RHEA:67812]
Step 2 of 6: UDP-3-O-acyl-N-acetylglucosamine deacetylase (EC 3.5.1.108). Genes: lpxC (EV671_1005139, A0A4R3VEJ2)
  a UDP-3-O-[(3R)-3-hydroxyacyl]-N-acetyl-alpha-D-glucosamine + H2O = a UDP-3-O-[(3R)-3-hydroxyacyl]-alpha-D-glucosamine + acetate [RHEA:67816]
Step 4 of 6: UDP-2,3-diacylglucosamine diphosphatase (EC 3.6.1.54). Genes: lpxH (EV671_1002243, A0A4R3VJG4)
  UDP-2-N,3-O-bis[(3R)-3-hydroxytetradecanoyl]-alpha-D-glucosamine + H2O = 2-N,3-O-bis[(3R)-3-hydroxytetradecanoyl]-alpha-D-glucosaminyl 1-phosphate + UMP + 2 H(+) [RHEA:25213]
Step 6 of 6: tetraacyldisaccharide 4'-kinase (EC 2.7.1.130). Genes: lpxK (EV671_1003165, A0A4V2VSS6)
  a lipid A disaccharide + ATP = a lipid IVA + ADP + H(+) [RHEA:67840]
